Pathway: Fluorobenzoate degradation - Citrobacter werkmanii
KEGG pathway cwe00364
Organism: Citrobacter werkmanii (Prokaryotes > Bacteria > Enterobacteria > Citrobacter)
Projected from a reference pathway through KEGG orthologs, so not all of it need apply to this organism.
Class: Metabolism > Xenobiotics biodegradation and metabolism

Reactions:
  5-Fluoromuconolactone => 2-Maleylacetate. 5-Fluoromuconolactone + H2O <=> 2-Maleylacetate + Hydrofluoric acid (R08120, EC 3.1.1.45). Catalysed by carboxymethylenebutenolidase: CO701_21615.
  4-Fluoromuconolactone => 2-Maleylacetate. 4-Fluoromuconolactone + H2O <=> 2-Maleylacetate + Hydrofluoric acid (R08121, EC 3.1.1.45). Catalysed by carboxymethylenebutenolidase: CO701_21615.
